Pyridoxal 5'-phosphate biosynthesis in Venturia inaequalis

Class: Cofactor biosynthesis. Proteins placed by automatic annotation (unreviewed entries).

Member: pyridoxal 5'-phosphate synthase (glutamine hydrolyzing) (EC 4.3.3.6). Genes: EG327_010325 (A0A8H3VKK5)
  aldehydo-D-ribose 5-phosphate + D-glyceraldehyde 3-phosphate + L-glutamine = pyridoxal 5'-phosphate + L-glutamate + phosphate + 3 H2O + H(+) [RHEA:31507]
